# Starch and sucrose metabolism - Allosphingosinicella flava
KEGG pathway sflv00500
Organism: Allosphingosinicella flava (Prokaryotes > Bacteria > Alphaproteobacteria > Allosphingosinicella)
Projected from a reference pathway through KEGG orthologs, so not all of it need apply to this organism.
Class: Metabolism > Carbohydrate metabolism

[Reactions]
D-Glucose 1-phosphate => UDP-glucose. UTP + D-Glucose 1-phosphate <=> Diphosphate + UDP-glucose (R00289, EC 2.7.7.9). Catalysed by UTP--glucose-1-phosphate uridylyltransferase: IC614_09910.
D-Glucose => D-Glucose 6-phosphate. ATP + D-Glucose <=> ADP + D-Glucose 6-phosphate (R00299, EC 2.7.1.2). Catalysed by glucokinase: glk (IC614_06270).
D-Glucose 6-phosphate <=> D-Fructose 6-phosphate (R00771, EC 5.3.1.9). Catalysed by glucose-6-phosphate isomerase: pgi (IC614_06060).
UDP-glucose + D-Glucose 6-phosphate => alpha,alpha'-Trehalose 6-phosphate. UDP-glucose + alpha-D-Glucose 6-phosphate <=> UDP + alpha,alpha'-Trehalose 6-phosphate (R02737, EC 2.4.1.15). Catalysed by trehalose 6-phosphate synthase: otsA (IC614_05375).
alpha,alpha'-Trehalose 6-phosphate => alpha,alpha-Trehalose. alpha,alpha'-Trehalose 6-phosphate + H2O <=> alpha,alpha-Trehalose + Orthophosphate (R02778, EC 3.1.3.12). Catalysed by trehalose 6-phosphate phosphatase: otsB (IC614_05385).
Cellobiose => D-Glucose. Cellobiose + H2O <=> 2 D-Glucose (R00306, EC 3.2.1.21). Catalysed by beta-glucosidase: IC614_08330.
Cellodextrin => Cellobiose + D-Glucose. Cellodextrin + (n-2) H2O <=> (n-2) D-Glucose + Cellobiose (R02887, EC 3.2.1.21). Catalysed by beta-glucosidase: IC614_08330.
Maltose => D-Glucose. Maltose + H2O <=> 2 D-Glucose (R00028, EC 3.2.1.20). Catalysed by alpha-glucosidase: IC614_06235, IC614_06245, IC614_11495.
Sucrose => D-Glucose + D-Fructose. Sucrose + H2O <=> D-Fructose + D-Glucose (R00801, EC 3.2.1.20). Catalysed by alpha-glucosidase: IC614_06235, IC614_06245, IC614_11495.
beta-D-Glucoside => D-Glucose. beta-D-Glucoside + H2O <=> D-Glucose + ROH (R03527, EC 3.2.1.21). Catalysed by beta-glucosidase: IC614_08330.
